MapMan bin: Amino acid metabolism > biosynthesis > pyruvate family > alanine > alanine aminotransferase
Species: Acer truncatum
Database: MapMan bin assignment (PLAZA 5.0)
Identifier: 4.1.3.1.1
Parent bin: Amino acid metabolism > biosynthesis > pyruvate family > alanine

Genes assigned to this bin (1):
- Atru.chr1.4154
